Glutamate metabolism in Sebaldella termitidis ATCC 33386
Subsystem of EMBL GEMs Sebaldella termitidis ATCC 33386, a genome-scale metabolic model of Sebaldella termitidis ATCC 33386. It holds 3 reactions and 4 genes.
The model file names no subsystems; reactions are grouped by the subsystem or pathway that their identifiers have in BiGG, VMH, KEGG or MetaCyc, so a group may be only a fragment of its pathway.

- ATP + L-Glutamate + Ammonium => ADP + L-Glutamine + H+ + Phosphate in the cytosol. Glutamine synthetase (EC 6.3.1.2), encoded by WP_041310777.1.
- 2-Oxoglutarate + L-Glutamine + H+ + NADPH => 2 L-Glutamate + NADP+ in the cytosol. Glutamate synthase (NADPH) (EC 1.4.1.13), encoded by WP_012861787.1 and WP_041310776.1.
- L-Glutamate + H2O + NADP+ <=> 2-Oxoglutarate + H+ + NADPH + Ammonium in the cytosol. Glutamate dehydrogenase (NADP) (EC 1.4.1.4), encoded by WP_086015016.1.

Genes: WP_041310777.1, WP_086015016.1, WP_012861787.1, WP_041310776.1